Organism: Cucumis sativus
Source: MapMan bin assignment (MapMan store resource 536)

Genes assigned to this bin (1):
- csav3_1g004640

MapMan bin: Amino acid metabolism > glutamate group amino acid biosynthesis > glutamate-derived amino acids > proline > alternative pathway > ornithine aminotransferase
Identifier: 4.1.1.4.2.2
Parent bin: Amino acid metabolism > glutamate group amino acid biosynthesis > glutamate-derived amino acids > proline > alternative pathway
